Pyruvate fermentation to lactate in Thetidibacter halocola

Class: Fermentation. Proteins placed by automatic annotation (unreviewed entries).

Sub-pathway: (S)-lactate from pyruvate
Step 1 of 1: L-lactate dehydrogenase (EC 1.1.1.27). Genes: ldh (KB874_20150, A0A8J7WJI9)
  (S)-lactate + NAD(+) = pyruvate + NADH + H(+) [RHEA:23444]
